# Campylobacter lari RM16701

Carbohydrate-active enzymes of this genome, by CAZy family (locus or protein name [GenBank protein]).
Taxonomy ID: 1453989
Lineage: cellular organisms; Bacteria; Pseudomonadati; Campylobacterota; Epsilonproteobacteria; Campylobacterales; Campylobacteraceae; Campylobacter; Campylobacter lari
Glycoside Hydrolases (GH) in 4 proteins; GlycosylTransferases (GT) in 30 proteins; Carbohydrate Esterases (CE) in 1 proteins; Carbohydrate-Binding Modules (CBM) in 1 proteins

GH23 (1): UPTC16701_0733 (SlT) [AJD04773.1]
GH23+CBM50 (1): UPTC16701_0656 (MltD) [AJD04696.1]
GHnc (2): UPTC16701_0017 [AJD04092.1]; UPTC16701_0064 [AJD04138.1]
GT2 (8): UPTC16701_0304 [AJD04373.1]; UPTC16701_0311 [AJD04380.1]; UPTC16701_1206 (WaaV) [AJD05238.1]; UPTC16701_1221 [AJD05253.1]; UPTC16701_1228 [AJD05259.1]; UPTC16701_0305 [AJD04374.1]; UPTC16701_0310 [AJD04379.1]; UPTC16701_1214 [AJD05246.1]
GT4 (3): UPTC16701_1234 (PglH) [AJD05265.1]; UPTC16701_1235 (PglJ) [AJD05266.1]; UPTC16701_1237 (PglA) [AJD05268.1]
GT9 (2): UPTC16701_1230 (WaaC) [AJD05261.1]; UPTC16701_1205 (WaaF) [AJD05237.1]
GT19 (1): UPTC16701_1340 (LpxB) [AJD05367.1]
GT25 (1): UPTC16701_1217 [AJD05249.1]
GT28 (1): UPTC16701_0762 (MurG) [AJD04801.1]
GT30 (1): UPTC16701_0967 (KdtA) [AJD05002.1]
GT51 (2): UPTC16701_1044 (PbpA) [AJD05078.1]; UPTC16701_1467 (PbpB) [AJD05482.1]
GT66 (1): UPTC16701_1236 (PglB) [AJD05267.1]
GT82 (2): UPTC16701_1215 [AJD05247.1]; UPTC16701_1216 [AJD05248.1]
GT107+GT107 (1): UPTC16701_0320 (KpsC) [AJD04389.1]
GT119 (2): UPTC16701_0608 (RodA) [AJD04648.1]; UPTC16701_0591 (FtsW) [AJD04635.1]
GTnc (5): UPTC16701_0303 [AJD04372.1]; UPTC16701_1218 [AJD05250.1]; UPTC16701_0644 [AJD04684.1]; UPTC16701_0025 [AJD04100.1]; UPTC16701_1294 (PseG) [AJD05321.1]
CE11 (1): UPTC16701_0224 (LpxC) [AJD04294.1]